One subsystem of Gut microbiome atlas model msp_0239, a genome-scale metabolic model of Sutterellaceae bacterium 4NBBH2 (metagenomic species pangenome msp_0239): 7 reactions.
The model file names no subsystems; reactions are grouped by the subsystem or pathway that their identifiers have in BiGG, VMH, KEGG or MetaCyc, so a group may be only a fragment of its pathway.

- H2O + 3-Chloroallyl aldehyde → 3 H+ + trans-3-Chloroacrylic acid in the cytosol. rxn03552 (EC 1.2.1.3), no gene assigned.
- H2O + Dutch liquid ⇌ H+ + Cl- + 2-Chloroethanol in the cytosol. 1,2-Dichloroethane halidohydrolase (EC 3.8.1.5), no gene assigned.
- H2O + trans-1,3-Dichloropropene ⇌ H+ + Cl- + trans-3-Chloro-2-propene-1-ol in the cytosol. trans-1,3-Dichloropropene chlorohydrolase (EC 3.8.1.5), no gene assigned.
- H2O + cis-1,3-Dichloropropene ⇌ H+ + Cl- + cis-3-Chloro-2-propene-1-ol in the cytosol. cis-1,3-Dichloropropene chlorohydrolase (EC 3.8.1.5), no gene assigned.
- H2O + NAD + 2-Chloroethanal → NADH + 2 H+ + Chloroacetic acid in the cytosol. Chloroacetaldehyde:NAD+ oxidoreductase (EC 1.2.1.3), no gene assigned.
- H2O + cis-3-Chloroallyl aldehyde → 3 H+ + cis-3-Chloroacrylic acid in the cytosol. rxn06890 (EC 1.2.1.3), no gene assigned.
- H2O + ATP + H+ + Ethyne + Reducedferredoxin ⇌ ADP + Phosphate + Ethylene + Oxidizedferredoxin in the cytosol. rxn06926 (EC 1.18.6.1), no gene assigned.

Subsystem: Chloroalkane and chloroalkene degradation